Regulon: Oropetium_20150105_06160 targets (part 4 of 4)
Species: Oropetium thomaeum
Database: PlantRegMap
Method: promoter scan with the factor's binding motif, no further support

Genes with the motif in their promoter, continued:
Oropetium_20150105_21548, Oropetium_20150105_21550, Oropetium_20150105_21564, Oropetium_20150105_21565, Oropetium_20150105_21573, Oropetium_20150105_21582, Oropetium_20150105_21585, Oropetium_20150105_21586, Oropetium_20150105_21595, Oropetium_20150105_21601, Oropetium_20150105_21612, Oropetium_20150105_21617, Oropetium_20150105_21618, Oropetium_20150105_21623, Oropetium_20150105_21641, Oropetium_20150105_21648, Oropetium_20150105_21653, Oropetium_20150105_21659, Oropetium_20150105_21661, Oropetium_20150105_21665, Oropetium_20150105_21673, Oropetium_20150105_21680, Oropetium_20150105_21689, Oropetium_20150105_21691, Oropetium_20150105_21693,
Oropetium_20150105_21701, Oropetium_20150105_21708, Oropetium_20150105_21711, Oropetium_20150105_21715, Oropetium_20150105_21716, Oropetium_20150105_21720, Oropetium_20150105_21731, Oropetium_20150105_21735, Oropetium_20150105_21743, Oropetium_20150105_21747, Oropetium_20150105_21751, Oropetium_20150105_21753, Oropetium_20150105_21777, Oropetium_20150105_21785, Oropetium_20150105_21790, Oropetium_20150105_21791, Oropetium_20150105_21818, Oropetium_20150105_21828, Oropetium_20150105_21831, Oropetium_20150105_21839, Oropetium_20150105_21840, Oropetium_20150105_21849, Oropetium_20150105_21853, Oropetium_20150105_21854, Oropetium_20150105_21855,
Oropetium_20150105_21862, Oropetium_20150105_21863, Oropetium_20150105_21870, Oropetium_20150105_21871, Oropetium_20150105_21877, Oropetium_20150105_21878, Oropetium_20150105_21893, Oropetium_20150105_21903, Oropetium_20150105_21918, Oropetium_20150105_21921, Oropetium_20150105_21923, Oropetium_20150105_21930, Oropetium_20150105_21931, Oropetium_20150105_21937, Oropetium_20150105_21941, Oropetium_20150105_21944, Oropetium_20150105_21946, Oropetium_20150105_21958, Oropetium_20150105_21959, Oropetium_20150105_21962, Oropetium_20150105_21969, Oropetium_20150105_21976, Oropetium_20150105_21984, Oropetium_20150105_21985, Oropetium_20150105_21988,
Oropetium_20150105_21991, Oropetium_20150105_21992, Oropetium_20150105_22008, Oropetium_20150105_22014, Oropetium_20150105_22022, Oropetium_20150105_22028, Oropetium_20150105_22029, Oropetium_20150105_22030, Oropetium_20150105_22032, Oropetium_20150105_22041, Oropetium_20150105_22044, Oropetium_20150105_22046, Oropetium_20150105_22048, Oropetium_20150105_22051, Oropetium_20150105_22066, Oropetium_20150105_22068, Oropetium_20150105_22071, Oropetium_20150105_22076, Oropetium_20150105_22077, Oropetium_20150105_22080, Oropetium_20150105_22084, Oropetium_20150105_22092, Oropetium_20150105_22108, Oropetium_20150105_22109, Oropetium_20150105_22110,
Oropetium_20150105_22114, Oropetium_20150105_22119, Oropetium_20150105_22124, Oropetium_20150105_22125, Oropetium_20150105_22126, Oropetium_20150105_22139, Oropetium_20150105_22142, Oropetium_20150105_22149, Oropetium_20150105_22150, Oropetium_20150105_22151, Oropetium_20150105_22155, Oropetium_20150105_22156, Oropetium_20150105_22160, Oropetium_20150105_22163, Oropetium_20150105_22175, Oropetium_20150105_22177, Oropetium_20150105_22179, Oropetium_20150105_22185, Oropetium_20150105_22190, Oropetium_20150105_22191, Oropetium_20150105_22211, Oropetium_20150105_22216, Oropetium_20150105_22221, Oropetium_20150105_22222, Oropetium_20150105_22224,
Oropetium_20150105_22237, Oropetium_20150105_22238, Oropetium_20150105_22252, Oropetium_20150105_22256, Oropetium_20150105_22257, Oropetium_20150105_22258, Oropetium_20150105_22271, Oropetium_20150105_22272, Oropetium_20150105_22297, Oropetium_20150105_22310, Oropetium_20150105_22321, Oropetium_20150105_22333, Oropetium_20150105_22350, Oropetium_20150105_22359, Oropetium_20150105_22365, Oropetium_20150105_22369, Oropetium_20150105_22373, Oropetium_20150105_22375, Oropetium_20150105_22379, Oropetium_20150105_22389, Oropetium_20150105_22405, Oropetium_20150105_22406, Oropetium_20150105_22407, Oropetium_20150105_22409, Oropetium_20150105_22422,
Oropetium_20150105_22424, Oropetium_20150105_22427, Oropetium_20150105_22430, Oropetium_20150105_22433, Oropetium_20150105_22435, Oropetium_20150105_22447, Oropetium_20150105_22452, Oropetium_20150105_22453, Oropetium_20150105_22455, Oropetium_20150105_22456, Oropetium_20150105_22457, Oropetium_20150105_22459, Oropetium_20150105_22463, Oropetium_20150105_22465, Oropetium_20150105_22472, Oropetium_20150105_22478, Oropetium_20150105_22481, Oropetium_20150105_22482, Oropetium_20150105_22484, Oropetium_20150105_22485, Oropetium_20150105_22489, Oropetium_20150105_22491, Oropetium_20150105_22512, Oropetium_20150105_22514, Oropetium_20150105_22527,
Oropetium_20150105_22528, Oropetium_20150105_22529, Oropetium_20150105_22539, Oropetium_20150105_22542, Oropetium_20150105_22551, Oropetium_20150105_22556, Oropetium_20150105_22561, Oropetium_20150105_22562, Oropetium_20150105_22576, Oropetium_20150105_22590, Oropetium_20150105_22592, Oropetium_20150105_22593, Oropetium_20150105_22598, Oropetium_20150105_22599, Oropetium_20150105_22621, Oropetium_20150105_22626, Oropetium_20150105_22631, Oropetium_20150105_22634, Oropetium_20150105_22644, Oropetium_20150105_22646, Oropetium_20150105_22647, Oropetium_20150105_22648, Oropetium_20150105_22649, Oropetium_20150105_22650, Oropetium_20150105_22656,
Oropetium_20150105_22661, Oropetium_20150105_22665, Oropetium_20150105_22668, Oropetium_20150105_22680, Oropetium_20150105_22690, Oropetium_20150105_22695, Oropetium_20150105_22701, Oropetium_20150105_22702, Oropetium_20150105_22708, Oropetium_20150105_22711, Oropetium_20150105_22727, Oropetium_20150105_22732, Oropetium_20150105_22761, Oropetium_20150105_22765, Oropetium_20150105_22766, Oropetium_20150105_22768, Oropetium_20150105_22782, Oropetium_20150105_22808, Oropetium_20150105_22812, Oropetium_20150105_22813, Oropetium_20150105_22831, Oropetium_20150105_22833, Oropetium_20150105_22837, Oropetium_20150105_22842, Oropetium_20150105_22844,
Oropetium_20150105_22845, Oropetium_20150105_22846, Oropetium_20150105_22847, Oropetium_20150105_22862, Oropetium_20150105_22876, Oropetium_20150105_22878, Oropetium_20150105_22889, Oropetium_20150105_22895, Oropetium_20150105_22901, Oropetium_20150105_22916, Oropetium_20150105_22917, Oropetium_20150105_22921, Oropetium_20150105_22922, Oropetium_20150105_22937, Oropetium_20150105_22952, Oropetium_20150105_22957, Oropetium_20150105_22958, Oropetium_20150105_22966, Oropetium_20150105_22967, Oropetium_20150105_22994, Oropetium_20150105_22995, Oropetium_20150105_23002, Oropetium_20150105_23005, Oropetium_20150105_23010, Oropetium_20150105_23014,
Oropetium_20150105_23015, Oropetium_20150105_23031, Oropetium_20150105_23033, Oropetium_20150105_23034, Oropetium_20150105_23038, Oropetium_20150105_23046, Oropetium_20150105_23047, Oropetium_20150105_23049, Oropetium_20150105_23061, Oropetium_20150105_23067, Oropetium_20150105_23068, Oropetium_20150105_23070, Oropetium_20150105_23079, Oropetium_20150105_23084, Oropetium_20150105_23109, Oropetium_20150105_23123, Oropetium_20150105_23125, Oropetium_20150105_23133, Oropetium_20150105_23142, Oropetium_20150105_23143, Oropetium_20150105_23150, Oropetium_20150105_23154, Oropetium_20150105_23156, Oropetium_20150105_23157, Oropetium_20150105_23163,
Oropetium_20150105_23164, Oropetium_20150105_23165, Oropetium_20150105_23185, Oropetium_20150105_23189, Oropetium_20150105_23197, Oropetium_20150105_23198, Oropetium_20150105_23205, Oropetium_20150105_23214, Oropetium_20150105_23215, Oropetium_20150105_23220, Oropetium_20150105_23225, Oropetium_20150105_23226, Oropetium_20150105_23231, Oropetium_20150105_23239, Oropetium_20150105_23250, Oropetium_20150105_23252, Oropetium_20150105_23254, Oropetium_20150105_23257, Oropetium_20150105_23258, Oropetium_20150105_23262, Oropetium_20150105_23267, Oropetium_20150105_23274, Oropetium_20150105_23278, Oropetium_20150105_23285, Oropetium_20150105_23288,
Oropetium_20150105_23289, Oropetium_20150105_23308, Oropetium_20150105_23312, Oropetium_20150105_23323, Oropetium_20150105_23329, Oropetium_20150105_23341, Oropetium_20150105_23343, Oropetium_20150105_23350, Oropetium_20150105_23351, Oropetium_20150105_23352, Oropetium_20150105_23355, Oropetium_20150105_23359, Oropetium_20150105_23368, Oropetium_20150105_23402, Oropetium_20150105_23405, Oropetium_20150105_23406, Oropetium_20150105_23408, Oropetium_20150105_23419, Oropetium_20150105_23420, Oropetium_20150105_23432, Oropetium_20150105_23433, Oropetium_20150105_23445, Oropetium_20150105_23447, Oropetium_20150105_23450, Oropetium_20150105_23454,
Oropetium_20150105_23458, Oropetium_20150105_23465, Oropetium_20150105_23466, Oropetium_20150105_23470, Oropetium_20150105_23471, Oropetium_20150105_23475, Oropetium_20150105_23479, Oropetium_20150105_23481, Oropetium_20150105_23485, Oropetium_20150105_23495, Oropetium_20150105_23512, Oropetium_20150105_23516, Oropetium_20150105_23518, Oropetium_20150105_23520, Oropetium_20150105_23530, Oropetium_20150105_23539, Oropetium_20150105_23542, Oropetium_20150105_23547, Oropetium_20150105_23558, Oropetium_20150105_23561, Oropetium_20150105_23570, Oropetium_20150105_23571, Oropetium_20150105_23577, Oropetium_20150105_23591, Oropetium_20150105_23592,
Oropetium_20150105_23597, Oropetium_20150105_23598, Oropetium_20150105_23599, Oropetium_20150105_23601, Oropetium_20150105_23605, Oropetium_20150105_23606, Oropetium_20150105_23613, Oropetium_20150105_23614, Oropetium_20150105_23619, Oropetium_20150105_23635, Oropetium_20150105_23664, Oropetium_20150105_23665, Oropetium_20150105_23669, Oropetium_20150105_23676, Oropetium_20150105_23677, Oropetium_20150105_23696, Oropetium_20150105_23697, Oropetium_20150105_23708, Oropetium_20150105_23730, Oropetium_20150105_23734, Oropetium_20150105_23741, Oropetium_20150105_23748, Oropetium_20150105_23750, Oropetium_20150105_23754, Oropetium_20150105_23755,
Oropetium_20150105_23758, Oropetium_20150105_23761, Oropetium_20150105_23774, Oropetium_20150105_23775, Oropetium_20150105_23776, Oropetium_20150105_23790, Oropetium_20150105_23799, Oropetium_20150105_23802, Oropetium_20150105_23813, Oropetium_20150105_23815, Oropetium_20150105_23816, Oropetium_20150105_23817, Oropetium_20150105_23819, Oropetium_20150105_23823, Oropetium_20150105_23832, Oropetium_20150105_23839, Oropetium_20150105_23840, Oropetium_20150105_23853, Oropetium_20150105_23855, Oropetium_20150105_23856, Oropetium_20150105_23857, Oropetium_20150105_23862, Oropetium_20150105_23868, Oropetium_20150105_23872, Oropetium_20150105_23873,
Oropetium_20150105_23881, Oropetium_20150105_23895, Oropetium_20150105_23918, Oropetium_20150105_23919, Oropetium_20150105_23954, Oropetium_20150105_23956, Oropetium_20150105_23960, Oropetium_20150105_23977, Oropetium_20150105_23985, Oropetium_20150105_23989, Oropetium_20150105_23995, Oropetium_20150105_23997, Oropetium_20150105_23998, Oropetium_20150105_24002, Oropetium_20150105_24010, Oropetium_20150105_24016, Oropetium_20150105_24022, Oropetium_20150105_24032, Oropetium_20150105_24038, Oropetium_20150105_24046, Oropetium_20150105_24050, Oropetium_20150105_24057, Oropetium_20150105_24064, Oropetium_20150105_24068, Oropetium_20150105_24069,
Oropetium_20150105_24075, Oropetium_20150105_24082, Oropetium_20150105_24083, Oropetium_20150105_24084, Oropetium_20150105_24094, Oropetium_20150105_24102, Oropetium_20150105_24123, Oropetium_20150105_24128, Oropetium_20150105_24132, Oropetium_20150105_24133, Oropetium_20150105_24135, Oropetium_20150105_24136, Oropetium_20150105_24137, Oropetium_20150105_24141, Oropetium_20150105_24144, Oropetium_20150105_24158, Oropetium_20150105_24167, Oropetium_20150105_24177, Oropetium_20150105_24200, Oropetium_20150105_24214, Oropetium_20150105_24229, Oropetium_20150105_24243, Oropetium_20150105_24259, Oropetium_20150105_24268, Oropetium_20150105_24271,
Oropetium_20150105_24283, Oropetium_20150105_24288, Oropetium_20150105_24289, Oropetium_20150105_24302, Oropetium_20150105_24309, Oropetium_20150105_24310, Oropetium_20150105_24329, Oropetium_20150105_24330, Oropetium_20150105_24339, Oropetium_20150105_24344, Oropetium_20150105_24348, Oropetium_20150105_24361, Oropetium_20150105_24380, Oropetium_20150105_24387, Oropetium_20150105_24388, Oropetium_20150105_24397, Oropetium_20150105_24398, Oropetium_20150105_24400, Oropetium_20150105_24432, Oropetium_20150105_24434, Oropetium_20150105_24436, Oropetium_20150105_24444, Oropetium_20150105_24447, Oropetium_20150105_24448, Oropetium_20150105_24450,
Oropetium_20150105_24451, Oropetium_20150105_24461, Oropetium_20150105_24464, Oropetium_20150105_24482, Oropetium_20150105_24488, Oropetium_20150105_24492, Oropetium_20150105_24496, Oropetium_20150105_24500, Oropetium_20150105_24501, Oropetium_20150105_24507, Oropetium_20150105_24508, Oropetium_20150105_24512, Oropetium_20150105_24513, Oropetium_20150105_24520, Oropetium_20150105_24523, Oropetium_20150105_24528, Oropetium_20150105_24532, Oropetium_20150105_24549, Oropetium_20150105_24550, Oropetium_20150105_24553, Oropetium_20150105_24567, Oropetium_20150105_24568, Oropetium_20150105_24570, Oropetium_20150105_24572, Oropetium_20150105_24577,
Oropetium_20150105_24581, Oropetium_20150105_24587, Oropetium_20150105_24606, Oropetium_20150105_24617, Oropetium_20150105_24619, Oropetium_20150105_24635, Oropetium_20150105_24636, Oropetium_20150105_24642, Oropetium_20150105_24644, Oropetium_20150105_24654, Oropetium_20150105_24665, Oropetium_20150105_24676, Oropetium_20150105_24682, Oropetium_20150105_24685, Oropetium_20150105_24693, Oropetium_20150105_24695, Oropetium_20150105_24703, Oropetium_20150105_24707, Oropetium_20150105_24710, Oropetium_20150105_24713, Oropetium_20150105_24719, Oropetium_20150105_24723, Oropetium_20150105_24738, Oropetium_20150105_24740, Oropetium_20150105_24741,
Oropetium_20150105_24754, Oropetium_20150105_24762, Oropetium_20150105_24779, Oropetium_20150105_24781, Oropetium_20150105_24785, Oropetium_20150105_24810, Oropetium_20150105_24837, Oropetium_20150105_24838, Oropetium_20150105_24844, Oropetium_20150105_24846, Oropetium_20150105_24866, Oropetium_20150105_24872, Oropetium_20150105_24880, Oropetium_20150105_24886, Oropetium_20150105_24887, Oropetium_20150105_24888, Oropetium_20150105_24892, Oropetium_20150105_24894, Oropetium_20150105_24895, Oropetium_20150105_24908, Oropetium_20150105_24911, Oropetium_20150105_24917, Oropetium_20150105_24930, Oropetium_20150105_24949, Oropetium_20150105_24952,
Oropetium_20150105_24957, Oropetium_20150105_24959, Oropetium_20150105_24970, Oropetium_20150105_24976, Oropetium_20150105_24977, Oropetium_20150105_24980, Oropetium_20150105_24988, Oropetium_20150105_25005, Oropetium_20150105_25006, Oropetium_20150105_25013, Oropetium_20150105_25018, Oropetium_20150105_25021, Oropetium_20150105_25023, Oropetium_20150105_25032, Oropetium_20150105_25034, Oropetium_20150105_25043, Oropetium_20150105_25054, Oropetium_20150105_25056, Oropetium_20150105_25067, Oropetium_20150105_25068, Oropetium_20150105_25069, Oropetium_20150105_25071, Oropetium_20150105_25076, Oropetium_20150105_25081, Oropetium_20150105_25089,
Oropetium_20150105_25091, Oropetium_20150105_25097, Oropetium_20150105_25099, Oropetium_20150105_25102, Oropetium_20150105_25109, Oropetium_20150105_25132, Oropetium_20150105_25156, Oropetium_20150105_25157, Oropetium_20150105_25162, Oropetium_20150105_25167, Oropetium_20150105_25172, Oropetium_20150105_25173, Oropetium_20150105_25184, Oropetium_20150105_25186, Oropetium_20150105_25197, Oropetium_20150105_25201, Oropetium_20150105_25206, Oropetium_20150105_25207, Oropetium_20150105_25211, Oropetium_20150105_25224, Oropetium_20150105_25226, Oropetium_20150105_25238, Oropetium_20150105_25240, Oropetium_20150105_25242, Oropetium_20150105_25248,
Oropetium_20150105_25253, Oropetium_20150105_25268, Oropetium_20150105_25278, Oropetium_20150105_25293, Oropetium_20150105_25295, Oropetium_20150105_25299, Oropetium_20150105_25312, Oropetium_20150105_25322, Oropetium_20150105_25340, Oropetium_20150105_25342, Oropetium_20150105_25345, Oropetium_20150105_25357, Oropetium_20150105_25360, Oropetium_20150105_25364, Oropetium_20150105_25366, Oropetium_20150105_25368, Oropetium_20150105_25375, Oropetium_20150105_25380, Oropetium_20150105_25381, Oropetium_20150105_25386, Oropetium_20150105_25393, Oropetium_20150105_25400, Oropetium_20150105_25407, Oropetium_20150105_25422, Oropetium_20150105_25426,
Oropetium_20150105_25432, Oropetium_20150105_25463, Oropetium_20150105_25486, Oropetium_20150105_25487, Oropetium_20150105_25495, Oropetium_20150105_25497, Oropetium_20150105_25506, Oropetium_20150105_25509, Oropetium_20150105_25510, Oropetium_20150105_25513, Oropetium_20150105_25515, Oropetium_20150105_25524, Oropetium_20150105_25532, Oropetium_20150105_25541, Oropetium_20150105_25547, Oropetium_20150105_25548, Oropetium_20150105_25549, Oropetium_20150105_25556, Oropetium_20150105_25560, Oropetium_20150105_25561, Oropetium_20150105_25566, Oropetium_20150105_25583, Oropetium_20150105_25597, Oropetium_20150105_25606, Oropetium_20150105_25611,
Oropetium_20150105_25618, Oropetium_20150105_25628, Oropetium_20150105_25632, Oropetium_20150105_25633, Oropetium_20150105_25635, Oropetium_20150105_25636, Oropetium_20150105_25640, Oropetium_20150105_25642, Oropetium_20150105_25656, Oropetium_20150105_25658, Oropetium_20150105_25660, Oropetium_20150105_25661, Oropetium_20150105_25667, Oropetium_20150105_25668, Oropetium_20150105_25674, Oropetium_20150105_25676, Oropetium_20150105_25705, Oropetium_20150105_25706, Oropetium_20150105_25711, Oropetium_20150105_25716, Oropetium_20150105_25733, Oropetium_20150105_25735, Oropetium_20150105_25736, Oropetium_20150105_25751, Oropetium_20150105_25752,
Oropetium_20150105_25768, Oropetium_20150105_25779, Oropetium_20150105_25781, Oropetium_20150105_25792, Oropetium_20150105_25804, Oropetium_20150105_25822, Oropetium_20150105_25828, Oropetium_20150105_25841, Oropetium_20150105_25853, Oropetium_20150105_25857, Oropetium_20150105_25874, Oropetium_20150105_25882, Oropetium_20150105_25883, Oropetium_20150105_25897, Oropetium_20150105_25901, Oropetium_20150105_25916, Oropetium_20150105_25928, Oropetium_20150105_25931, Oropetium_20150105_25933, Oropetium_20150105_25934, Oropetium_20150105_25938, Oropetium_20150105_25969, Oropetium_20150105_25971, Oropetium_20150105_25978, Oropetium_20150105_25980,
Oropetium_20150105_25986, Oropetium_20150105_26003, Oropetium_20150105_26018, Oropetium_20150105_26019, Oropetium_20150105_26027, Oropetium_20150105_26043, Oropetium_20150105_26044, Oropetium_20150105_26051, Oropetium_20150105_26055, Oropetium_20150105_26057, Oropetium_20150105_26058, Oropetium_20150105_26061, Oropetium_20150105_26080, Oropetium_20150105_26083, Oropetium_20150105_26096, Oropetium_20150105_26100, Oropetium_20150105_26118, Oropetium_20150105_26119, Oropetium_20150105_26121, Oropetium_20150105_26122, Oropetium_20150105_26130, Oropetium_20150105_26133, Oropetium_20150105_26134, Oropetium_20150105_26136, Oropetium_20150105_26137,
Oropetium_20150105_26138, Oropetium_20150105_26140, Oropetium_20150105_26142, Oropetium_20150105_26145, Oropetium_20150105_26149, Oropetium_20150105_26161, Oropetium_20150105_26168, Oropetium_20150105_26170, Oropetium_20150105_26185, Oropetium_20150105_26195, Oropetium_20150105_26210, Oropetium_20150105_26211, Oropetium_20150105_26229, Oropetium_20150105_26233, Oropetium_20150105_26236, Oropetium_20150105_26239, Oropetium_20150105_26271, Oropetium_20150105_26274, Oropetium_20150105_26279, Oropetium_20150105_26288, Oropetium_20150105_26305, Oropetium_20150105_26308, Oropetium_20150105_26316, Oropetium_20150105_26340, Oropetium_20150105_26342,
Oropetium_20150105_26353, Oropetium_20150105_26359, Oropetium_20150105_26360, Oropetium_20150105_26367, Oropetium_20150105_26386, Oropetium_20150105_26387, Oropetium_20150105_26391, Oropetium_20150105_26393, Oropetium_20150105_26398, Oropetium_20150105_26403, Oropetium_20150105_26404, Oropetium_20150105_26406, Oropetium_20150105_26409, Oropetium_20150105_26411, Oropetium_20150105_26419, Oropetium_20150105_26426, Oropetium_20150105_26428, Oropetium_20150105_26450, Oropetium_20150105_26458, Oropetium_20150105_26459, Oropetium_20150105_26462, Oropetium_20150105_26483, Oropetium_20150105_26484, Oropetium_20150105_26489, Oropetium_20150105_26496,
Oropetium_20150105_26497, Oropetium_20150105_26500, Oropetium_20150105_26516, Oropetium_20150105_26522, Oropetium_20150105_26523, Oropetium_20150105_26528, Oropetium_20150105_26534, Oropetium_20150105_26538, Oropetium_20150105_26543, Oropetium_20150105_26544, Oropetium_20150105_26552, Oropetium_20150105_26554, Oropetium_20150105_26570, Oropetium_20150105_26571, Oropetium_20150105_26573, Oropetium_20150105_26575, Oropetium_20150105_26576, Oropetium_20150105_26579, Oropetium_20150105_26582, Oropetium_20150105_26585, Oropetium_20150105_26597, Oropetium_20150105_26610, Oropetium_20150105_26612, Oropetium_20150105_26613, Oropetium_20150105_26615,
Oropetium_20150105_26621, Oropetium_20150105_26624, Oropetium_20150105_26626, Oropetium_20150105_26646, Oropetium_20150105_26668, Oropetium_20150105_26673, Oropetium_20150105_26680, Oropetium_20150105_26681, Oropetium_20150105_26692, Oropetium_20150105_26695, Oropetium_20150105_26704, Oropetium_20150105_26710, Oropetium_20150105_26725, Oropetium_20150105_26726, Oropetium_20150105_26727, Oropetium_20150105_26732, Oropetium_20150105_26739, Oropetium_20150105_26749, Oropetium_20150105_26750, Oropetium_20150105_26751, Oropetium_20150105_26767, Oropetium_20150105_26777, Oropetium_20150105_26780, Oropetium_20150105_26784, Oropetium_20150105_26798,
Oropetium_20150105_26807, Oropetium_20150105_26822, Oropetium_20150105_26828, Oropetium_20150105_26831, Oropetium_20150105_26840, Oropetium_20150105_26851, Oropetium_20150105_26868, Oropetium_20150105_26883, Oropetium_20150105_26888, Oropetium_20150105_26890, Oropetium_20150105_26891, Oropetium_20150105_26898, Oropetium_20150105_26902, Oropetium_20150105_26914, Oropetium_20150105_26918, Oropetium_20150105_26924, Oropetium_20150105_26932, Oropetium_20150105_26940, Oropetium_20150105_26950, Oropetium_20150105_26952, Oropetium_20150105_26959, Oropetium_20150105_26963, Oropetium_20150105_26966, Oropetium_20150105_26969, Oropetium_20150105_26970,
Oropetium_20150105_26972, Oropetium_20150105_26975, Oropetium_20150105_26981, Oropetium_20150105_26982, Oropetium_20150105_26988, Oropetium_20150105_26997, Oropetium_20150105_26998, Oropetium_20150105_26999, Oropetium_20150105_27000, Oropetium_20150105_27003, Oropetium_20150105_27004, Oropetium_20150105_27019, Oropetium_20150105_27020, Oropetium_20150105_27031, Oropetium_20150105_27035, Oropetium_20150105_27047, Oropetium_20150105_27048, Oropetium_20150105_27056, Oropetium_20150105_27075, Oropetium_20150105_27077, Oropetium_20150105_27086, Oropetium_20150105_27090, Oropetium_20150105_27093, Oropetium_20150105_27097, Oropetium_20150105_27098,
Oropetium_20150105_27103, Oropetium_20150105_27126, Oropetium_20150105_27127, Oropetium_20150105_27132, Oropetium_20150105_27138, Oropetium_20150105_27144, Oropetium_20150105_27146, Oropetium_20150105_27148, Oropetium_20150105_27152, Oropetium_20150105_27164, Oropetium_20150105_27172, Oropetium_20150105_27180, Oropetium_20150105_27192, Oropetium_20150105_27194, Oropetium_20150105_27199, Oropetium_20150105_27210, Oropetium_20150105_27212, Oropetium_20150105_27214, Oropetium_20150105_27217, Oropetium_20150105_27218, Oropetium_20150105_27219, Oropetium_20150105_27222, Oropetium_20150105_27224, Oropetium_20150105_27231, Oropetium_20150105_27232,
Oropetium_20150105_27236, Oropetium_20150105_27237, Oropetium_20150105_27242, Oropetium_20150105_27253, Oropetium_20150105_27257, Oropetium_20150105_27258, Oropetium_20150105_27274, Oropetium_20150105_27284, Oropetium_20150105_27297, Oropetium_20150105_27300, Oropetium_20150105_27327, Oropetium_20150105_27329, Oropetium_20150105_27331, Oropetium_20150105_27356, Oropetium_20150105_27374, Oropetium_20150105_27405, Oropetium_20150105_27413, Oropetium_20150105_27417, Oropetium_20150105_27418, Oropetium_20150105_27424, Oropetium_20150105_27434, Oropetium_20150105_27436, Oropetium_20150105_27437, Oropetium_20150105_27438, Oropetium_20150105_27445,
Oropetium_20150105_27450, Oropetium_20150105_27478, Oropetium_20150105_27484, Oropetium_20150105_27502, Oropetium_20150105_27504, Oropetium_20150105_27514, Oropetium_20150105_27524, Oropetium_20150105_27538, Oropetium_20150105_27542, Oropetium_20150105_27543, Oropetium_20150105_27544, Oropetium_20150105_27565, Oropetium_20150105_27588, Oropetium_20150105_27614, Oropetium_20150105_27615, Oropetium_20150105_27621, Oropetium_20150105_27623, Oropetium_20150105_27624, Oropetium_20150105_27626, Oropetium_20150105_27628, Oropetium_20150105_27643, Oropetium_20150105_27645, Oropetium_20150105_27648, Oropetium_20150105_27655, Oropetium_20150105_27658,
Oropetium_20150105_27661, Oropetium_20150105_27668, Oropetium_20150105_27675, Oropetium_20150105_27698, Oropetium_20150105_27706, Oropetium_20150105_27710, Oropetium_20150105_27714, Oropetium_20150105_27715, Oropetium_20150105_27716, Oropetium_20150105_27718, Oropetium_20150105_27723, Oropetium_20150105_27744, Oropetium_20150105_27755, Oropetium_20150105_27767, Oropetium_20150105_27772, Oropetium_20150105_27777, Oropetium_20150105_27793, Oropetium_20150105_27796, Oropetium_20150105_27801, Oropetium_20150105_27814, Oropetium_20150105_27818, Oropetium_20150105_27823, Oropetium_20150105_27831, Oropetium_20150105_27836, Oropetium_20150105_27838,
Oropetium_20150105_27851, Oropetium_20150105_27852, Oropetium_20150105_27868, Oropetium_20150105_27869, Oropetium_20150105_27873, Oropetium_20150105_27878, Oropetium_20150105_27882, Oropetium_20150105_27884, Oropetium_20150105_27905, Oropetium_20150105_27909, Oropetium_20150105_27910, Oropetium_20150105_27916, Oropetium_20150105_27917, Oropetium_20150105_27924, Oropetium_20150105_27929, Oropetium_20150105_27933, Oropetium_20150105_27936, Oropetium_20150105_27946, Oropetium_20150105_27949, Oropetium_20150105_27953, Oropetium_20150105_27958, Oropetium_20150105_27961, Oropetium_20150105_27965, Oropetium_20150105_27967, Oropetium_20150105_27970,
Oropetium_20150105_27975, Oropetium_20150105_27981, Oropetium_20150105_27982, Oropetium_20150105_27985, Oropetium_20150105_28001, Oropetium_20150105_28026, Oropetium_20150105_28032, Oropetium_20150105_28038, Oropetium_20150105_28066, Oropetium_20150105_28071, Oropetium_20150105_28079, Oropetium_20150105_28087, Oropetium_20150105_28102, Oropetium_20150105_28111, Oropetium_20150105_28118, Oropetium_20150105_28119, Oropetium_20150105_28121, Oropetium_20150105_28124, Oropetium_20150105_28125, Oropetium_20150105_28146, Oropetium_20150105_28156, Oropetium_20150105_28160, Oropetium_20150105_28169, Oropetium_20150105_28178, Oropetium_20150105_28180,
Oropetium_20150105_28181, Oropetium_20150105_28182, Oropetium_20150105_28184, Oropetium_20150105_28193, Oropetium_20150105_28195, Oropetium_20150105_28199, Oropetium_20150105_28224, Oropetium_20150105_28227, Oropetium_20150105_28248, Oropetium_20150105_28261, Oropetium_20150105_28286, Oropetium_20150105_28295, Oropetium_20150105_28305, Oropetium_20150105_28308, Oropetium_20150105_28321, Oropetium_20150105_28344, Oropetium_20150105_28364, Oropetium_20150105_28374, Oropetium_20150105_28375, Oropetium_20150105_28378, Oropetium_20150105_28381, Oropetium_20150105_28391, Oropetium_20150105_28404, Oropetium_20150105_28415, Oropetium_20150105_28416,
Oropetium_20150105_28423, Oropetium_20150105_28441
